Pathway: Riboflavin metabolism - Trabulsiella odontotermitis
KEGG pathway toe00740
Organism: Trabulsiella odontotermitis (Prokaryotes > Bacteria > Enterobacteria > Trabulsiella)
Projected from a reference pathway through KEGG orthologs, so not all of it need apply to this organism.
Class: Metabolism > Metabolism of cofactors and vitamins

Riboflavin biosynthesis, plants and bacteria, GTP => riboflavin/FMN/FAD (module M00125, complete in this genome)
Step 1: GTP => 2,5-Diamino-6-(5-phospho-D-ribosylamino)pyrimidin-4(3H)-one. GTP + 4 H2O <=> Formate + 2,5-Diamino-6-(5-phospho-D-ribosylamino)pyrimidin-4(3H)-one + 2 Orthophosphate (R00425, EC 3.5.4.25). Catalysed by GTP cyclohydrolase II: ribA (QMG90_10460).
Step 2: 2,5-Diamino-6-(5-phospho-D-ribosylamino)pyrimidin-4(3H)-one => 5-Amino-6-(5'-phosphoribosylamino)uracil. 2,5-Diamino-6-(5-phospho-D-ribosylamino)pyrimidin-4(3H)-one + H2O <=> 5-Amino-6-(5'-phosphoribosylamino)uracil + Ammonia (R03459, EC 3.5.4.26). Catalysed by diaminohydroxyphosphoribosylaminopyrimidine deaminase / 5-amino-6-(5-phosphoribosylamino)uracil reductase: ribD (QMG90_16535).
Step 3: 5-Amino-6-(5'-phosphoribosylamino)uracil => 5-Amino-6-(5'-phospho-D-ribitylamino)uracil. 5-Amino-6-(5'-phospho-D-ribitylamino)uracil + NADP+ <=> 5-Amino-6-(5'-phosphoribosylamino)uracil + NADPH + H+ (R03458, EC 1.1.1.193). Catalysed by diaminohydroxyphosphoribosylaminopyrimidine deaminase / 5-amino-6-(5-phosphoribosylamino)uracil reductase: ribD.
Step 4: 5-Amino-6-(5'-phospho-D-ribitylamino)uracil => 5-Amino-6-(1-D-ribitylamino)uracil. 5-Amino-6-(5'-phospho-D-ribitylamino)uracil + H2O <=> 5-Amino-6-(1-D-ribitylamino)uracil + Orthophosphate (R07280, EC 3.1.3.104). Catalysed by FMN hydrolase / 5-amino-6-(5-phospho-D-ribitylamino)uracil phosphatase: QMG90_14150; FMN hydrolase / 5-amino-6-(5-phospho-D-ribitylamino)uracil phosphatase: yigB (QMG90_21050).
Step 5: New starting compound: D-Ribulose 5-phosphate => L-3,4-Dihydroxybutan-2-one 4-phosphate. D-Ribulose 5-phosphate <=> L-3,4-Dihydroxybutan-2-one 4-phosphate + Formate (R07281, EC 4.1.99.12). Catalysed by 3,4-dihydroxy 2-butanone 4-phosphate synthase: ribB (QMG90_03165).
Step 6: 5-Amino-6-(1-D-ribitylamino)uracil + L-3,4-Dihydroxybutan-2-one 4-phosphate => 6,7-Dimethyl-8-(D-ribityl)lumazine. 5-Amino-6-(1-D-ribitylamino)uracil + L-3,4-Dihydroxybutan-2-one 4-phosphate <=> 6,7-Dimethyl-8-(D-ribityl)lumazine + 2 H2O + Orthophosphate (R04457, EC 2.5.1.78). Catalysed by 6,7-dimethyl-8-ribityllumazine synthase: ribE (QMG90_16530).
Step 7: 6,7-Dimethyl-8-(D-ribityl)lumazine => Riboflavin. 2 6,7-Dimethyl-8-(D-ribityl)lumazine <=> Riboflavin + 5-Amino-6-(1-D-ribitylamino)uracil (R00066, EC 2.5.1.9). Catalysed by riboflavin synthase: QMG90_11900.
Step 8: Riboflavin => FMN. ATP + Riboflavin <=> ADP + FMN (R00549, EC 2.7.1.26). Catalysed by riboflavin kinase / FMN adenylyltransferase: ribF (QMG90_18115).
Step 9: FMN => FAD. ATP + FMN <=> Diphosphate + FAD (R00161, EC 2.7.7.2). Catalysed by riboflavin kinase / FMN adenylyltransferase: ribF.

Further reactions
* FMN => Riboflavin. FMN + H2O <=> Riboflavin + Orthophosphate (R00548, EC 3.1.3.102, 3.1.3.2). Catalysed by acid phosphatase (class B): aphA (QMG90_20430); FMN hydrolase / 5-amino-6-(5-phospho-D-ribitylamino)uracil phosphatase: QMG90_14150; FMN hydrolase / 5-amino-6-(5-phospho-D-ribitylamino)uracil phosphatase: yigB.
* Riboflavin => Reduced riboflavin. Reduced riboflavin + NADP+ <=> Riboflavin + NADPH + H+ (R05707, EC 1.5.1.41). Catalysed by NAD(P)H-flavin reductase: fre (QMG90_20900).
* FMN => Reduced FMN. Reduced FMN + NAD+ <=> FMN + NADH + H+ (R05705, EC 1.5.1.36, 1.5.1.41). Catalysed by flavin reductase (NADH): QMG90_02990; NAD(P)H-flavin reductase: fre.
* Dimethylallyl phosphate + Reduced FMN => Prenylated FMNH2. Dimethylallyl phosphate + Reduced FMN <=> Prenylated FMNH2 + Orthophosphate (R11225, EC 2.5.1.129). Catalysed by flavin prenyltransferase: QMG90_07430.
* FMN => Reduced FMN. Reduced FMN + NADP+ <=> FMN + NADPH + H+ (R05706, EC 1.5.1.38). Catalysed by FMN reductase: ssuE (QMG90_08855).
* Riboflavin => Reduced riboflavin. Reduced riboflavin + NAD+ <=> Riboflavin + NADH + H+ (R09750, EC 1.5.1.36, 1.5.1.41). Catalysed by flavin reductase (NADH): QMG90_02990; NAD(P)H-flavin reductase: fre.
* FAD => FADH2. FADH2 + NAD+ <=> FAD + NADH + H+ (R09748, EC 1.5.1.36). Catalysed by flavin reductase (NADH): QMG90_02990.
* Dimethylallyl diphosphate => Dimethylallyl phosphate. Dimethylallyl diphosphate + H2O <=> Dimethylallyl phosphate + Orthophosphate (R12896, EC 3.6.1.-). Catalysed by ADP-ribose diphosphatase: nudF (QMG90_03215).
* Prenol => Dimethylallyl phosphate. Prenol + ATP <=> Dimethylallyl phosphate + ADP (R12897, EC 2.7.1.-). Catalysed by hydroxyethylthiazole kinase: thiM (QMG90_14060).

Modules complete in this genome
* Riboflavin biosynthesis, plants and bacteria, GTP => riboflavin/FMN/FAD (M00125)
